# Homologous recombination - Trichlorobacter lovleyi
KEGG pathway glo03440
Organism: Trichlorobacter lovleyi (Prokaryotes > Bacteria > Thermodesulfobacteriota > Trichlorobacter)
Projected from a reference pathway through KEGG orthologs, so not all of it need apply to this organism.
Class: Genetic Information Processing > Replication and repair

[Genes]
- Glov_2006: single-stranded-DNA-specific exonuclease RecJ [K07462; EC 3.1.-.-]
- Glov_0255: single-strand binding protein [K03111]
- Glov_3411: single-strand binding protein [K03111]
- Glov_0003: DNA replication and repair protein RecF [K03629]
- Glov_2799: DNA repair protein RecO [K03584]
- Glov_0367: recombination protein RecR [K06187]
- Glov_3161: recA protein [K03553]
- Glov_2798: DNA polymerase I [K02335; EC 2.7.7.7]
- Glov_1248: Holliday junction DNA helicase RuvA [K03550]
- Glov_2173: Holliday junction DNA helicase RuvB [K03551; EC 5.6.2.4]
- Glov_1247: crossover junction endodeoxyribonuclease RuvC [K01159; EC 3.1.21.10]
- Glov_0638: putative transcriptional regulator [K03655; EC 5.6.2.4]
- Glov_1954: ATP-dependent DNA helicase RecG [K03655; EC 5.6.2.4]
- Glov_0244: helicase, RecD/TraA family [K03581; EC 3.1.11.5]
- Glov_2723: DNA polymerase III, alpha subunit [K02337; EC 2.7.7.7]
- Glov_0002: DNA polymerase III, beta subunit [K02338; EC 2.7.7.7]
- Glov_0365: DNA polymerase III, subunits gamma and tau [K02343; EC 2.7.7.7]
- Glov_2110: DNA polymerase III, delta subunit [K02340; EC 2.7.7.7]
- Glov_1947: DNA polymerase III, delta prime subunit [K02341; EC 2.7.7.7]
- Glov_0240: Exonuclease RNase T and DNA polymerase III [K02342; EC 2.7.7.7]
- Glov_2482: DNA-directed DNA polymerase [K02342; EC 2.7.7.7]
- Glov_2810: primosomal protein N' [K04066; EC 5.6.2.4]
